# Phenylalanine metabolism - Cyanobacterium endosymbiont of Rhopalodia gibberula
KEGG pathway cer00360
Organism: Cyanobacterium endosymbiont of Rhopalodia gibberula (Prokaryotes > Bacteria > Cyanobacteriota > unclassified Cyanobacteria)
Genes are placed on KEGG's reference pathway by orthology. The organism may not use every step.
Class: Metabolism > Amino acid metabolism

## Reactions
* Phenylpyruvate <=> L-Phenylalanine. L-Phenylalanine + 2-Oxoglutarate <=> Phenylpyruvate + L-Glutamate (R00694, EC 2.6.1.1, 2.6.1.9). Catalysed by aspartate aminotransferase: aspC (RGRSB_0727); histidinol-phosphate aminotransferase: hisC (RGRSB_0454).
* Phenylpyruvate <=> 2-Hydroxy-3-phenylpropenoate (R01378, EC 5.3.2.1). Catalysed by phenylpyruvate tautomerase: RGRSB_1926.
* 2-Phenylacetamide => Phenylacetic acid. 2-Phenylacetamide + H2O <=> Phenylacetic acid + Ammonia (R02540, EC 3.5.1.4). Catalysed by amidase: RGRSB_0151.
